Organism: Dyadobacter flavalbus. Proteins placed by automatic annotation (unreviewed entries).

Sub-pathway: isopentenyl diphosphate from 1-deoxy-D-xylulose 5-phosphate
Step 1 of 6: 1-deoxy-D-xylulose-5-phosphate reductoisomerase (EC 1.1.1.267). Genes: dxr (FEM33_05315, A0A5M8QZD8)
  2-C-methyl-D-erythritol 4-phosphate + NADP(+) = 1-deoxy-D-xylulose 5-phosphate + NADPH + H(+) [RHEA:13717]
Step 2 of 6: 2-C-methyl-D-erythritol 4-phosphate cytidylyltransferase (EC 2.7.7.60). Genes: ispD (FEM33_20630, A0A5M8QMR9)
  2-C-methyl-D-erythritol 4-phosphate + CTP + H(+) = 4-CDP-2-C-methyl-D-erythritol + diphosphate [RHEA:13429]
Step 3 of 6: 4-(cytidine 5'-diphospho)-2-C-methyl-D-erythritol kinase (EC 2.7.1.148). Genes: ispE (FEM33_06635, A0A5M8QVI9)
  4-CDP-2-C-methyl-D-erythritol + ATP = 4-CDP-2-C-methyl-D-erythritol 2-phosphate + ADP + H(+) [RHEA:18437]
Step 4 of 6: 2-C-methyl-D-erythritol 2,4-cyclodiphosphate synthase (EC 4.6.1.12). Genes: ispF (FEM33_01155, A0A5M8QZI5)
  4-CDP-2-C-methyl-D-erythritol 2-phosphate = 2-C-methyl-D-erythritol 2,4-cyclic diphosphate + CMP [RHEA:23864]
Step 5 of 6: (E)-4-hydroxy-3-methylbut-2-enyl-diphosphate synthase (flavodoxin) (EC 1.17.7.3); (E)-4-hydroxy-3-methylbut-2-enyl-diphosphate synthase (ferredoxin) (EC 1.17.7.1). Genes: ispG (FEM33_19735, A0A5M8QQP2)
  (2E)-4-hydroxy-3-methylbut-2-enyl diphosphate + oxidized [flavodoxin] + H2O + 2 H(+) = 2-C-methyl-D-erythritol 2,4-cyclic diphosphate + reduced [flavodoxin] [RHEA:43604]
  (2E)-4-hydroxy-3-methylbut-2-enyl diphosphate + 2 oxidized [2Fe-2S]-[ferredoxin] + H2O = 2-C-methyl-D-erythritol 2,4-cyclic diphosphate + 2 reduced [2Fe-2S]-[ferredoxin] + H(+) [RHEA:26119]

Pathway: isopentenyl diphosphate biosynthesis via DXP pathway (isoprenoid biosynthesis) in Dyadobacter flavalbus.
